MapMan bin: Vesicle trafficking > post-Golgi trafficking > clathrin coated vesicle (CCV) machinery > AP-3 cargo adaptor complex > large subunit delta (AP3D)
Species: Punica granatum
Database: MapMan bin assignment (PLAZA 5.0)
Identifier: 22.3.1.4.1
Parent bin: Vesicle trafficking > post-Golgi trafficking > clathrin coated vesicle (CCV) machinery > AP-3 cargo adaptor complex

Genes assigned to this bin (1):
- PGR044G0175
